Organism: Homo sapiens

Predicted complexes listed under this subunit:
HSPA1A, [this subunit] [hu.MAP]
[this subunit], CYP2W1 [hu.MAP2]

Subunit: HSPA1L